# Photosynthesis > photophosphorylation > photosystem I > PS-I complex > component PsaD

Organism: Micromonas commoda
Source: MapMan bin assignment (PLAZA 5.0)

Genes assigned to this bin (1):
- MCO13G106

Identifier: 1.1.4.2.4
Parent bin: Photosynthesis > photophosphorylation > photosystem I > PS-I complex
